UDP-alpha-D-xylose biosynthesis in Methylorubrum extorquens AM1

Class: Nucleotide-sugar biosynthesis. Proteins placed by automatic annotation (unreviewed entries).

Other members. Genes: MexAM1_META1p0141 (C5APC1), MexAM1_META1p4521 (C5AQ92)
